Organism: Alkalicoccus daliensis. Proteins placed by automatic annotation (unreviewed entries).

Sub-pathway: glutaryl-CoA from L-lysine
Step 6 of 6: dihydrolipoyllysine-residue succinyltransferase (EC 2.3.1.61). Genes: SAMN04488053_101554 (A0A1H0ANI5)
  N(6)-[(R)-dihydrolipoyl]-L-lysyl-[protein] + succinyl-CoA = N(6)-[(R)-S(8)-succinyldihydrolipoyl]-L-lysyl-[protein] + CoA [RHEA:15213]

Pathway: L-lysine degradation via saccharopine pathway (amino-acid degradation) in Alkalicoccus daliensis.
